MapMan bin: Protein homeostasis > proteolysis > serine-type peptidase activities > S8-class protease (subtilisin) families > protease (SBT1)
Species: Gossypium hirsutum
Database: MapMan bin assignment (PLAZA 5.0)
Identifier: 19.4.2.1.1
Parent bin: Protein homeostasis > proteolysis > serine-type peptidase activities > S8-class protease (subtilisin) families

Genes assigned to this bin (34):
- Gohir.A02G081501
- Gohir.A05G139700
- Gohir.A05G141300
- Gohir.A05G203750
- Gohir.A05G208000
- Gohir.A06G019700
- Gohir.A06G020100
- Gohir.A08G246101
- Gohir.A09G043300
- Gohir.A10G050800
- Gohir.A10G055300
- Gohir.A11G192980
- Gohir.A11G217500
- Gohir.A12G102900
- Gohir.A12G103000
- Gohir.A13G190400
- Gohir.D02G089200
- Gohir.D05G141900
- Gohir.D05G143500
- Gohir.D05G143575
- Gohir.D05G206900
- Gohir.D05G211500
- Gohir.D05G264100
- Gohir.D06G018200
- Gohir.D06G018600
- Gohir.D08G267100
- Gohir.D09G044700
- Gohir.D10G057300
- Gohir.D11G200000
- Gohir.D11G206000
- Gohir.D12G106100
- Gohir.D12G106200
- Gohir.D12G106300
- Gohir.D13G196355
